Organism: Rattus norvegicus (translated from human by orthology)

Regulation collected from pathway and interaction resources:
1. A0A0G2JSI8 induces transcription of [this gene product] [IntAct, TFactS, DoRothEA confidence A; PMID 17553165]

Target: Ddt
Identifier: P80254
Protein name: D-dopachrome decarboxylase